# Protein homeostasis > autophagy > phagophore expansion > membrane shuttling > ATG9-2-18 membrane-recruiting complex

Organism: Lotus japonicus
Source: MapMan bin assignment (MapMan store resource 543)

Protein homeostasis > autophagy > phagophore expansion > membrane shuttling > ATG9-2-18 membrane-recruiting complex > component ATG9 (2):
lotjagi5g1v0179800, lotjagi1g1v0710400

Protein homeostasis > autophagy > phagophore expansion > membrane shuttling > ATG9-2-18 membrane-recruiting complex > component ATG2 (1):
- lotjagi4g1v0073100

Protein homeostasis > autophagy > phagophore expansion > membrane shuttling > ATG9-2-18 membrane-recruiting complex > component ATG18 (8):
lotjagi5g1v0222700, lotjagi1g1v0766700, lotjagi5g1v0218000, lotjagi4g1v0292100, lotjagi1g1v0732300, lotjagi1g1v0304000, lotjagi3g1v0235400, lotjagi5g1v0252300

Identifier: 19.3.3.5.1
Parent bin: Protein homeostasis > autophagy > phagophore expansion > membrane shuttling
Child terms with annotated genes: Protein homeostasis > autophagy > phagophore expansion > membrane shuttling > ATG9-2-18 membrane-recruiting complex > component ATG9 (2); Protein homeostasis > autophagy > phagophore expansion > membrane shuttling > ATG9-2-18 membrane-recruiting complex > component ATG2 (1); Protein homeostasis > autophagy > phagophore expansion > membrane shuttling > ATG9-2-18 membrane-recruiting complex > component ATG18 (8)
